Organism: Marchantia polymorpha
Source: MapMan bin assignment (PLAZA 5.0)

Symbiosis signalling pathway (9):
Mapoly0173s0003 Mapoly0038s0075 Mapoly0194s0011 Mapoly0094s0019 Mapoly0012s0013 Mapoly0003s0259 Mapoly0041s0082 Mapoly0060s0009 Mapoly0085s0070

Arbuscule branching (3):
Mapoly0009s0013, Mapoly0014s0183, Mapoly0064s0023

Lipid biosynthesis (3):
Mapoly0023s0056, Mapoly0074s0011, Mapoly0168s0018

MapMan bin: External stimuli response > symbiont
Identifier: 26.10
Parent bin: External stimuli response
Child terms with annotated genes: External stimuli response > symbiont > symbiosis signalling pathway (9); External stimuli response > symbiont > arbuscule branching (3); External stimuli response > symbiont > lipid biosynthesis (3)
